A KEGG organism pathway
Organism: Aquifex aeolicus (Prokaryotes > Bacteria > Aquificota > Aquifex)
Projected from a reference pathway through KEGG orthologs, so not all of it need apply to this organism.

Reaction sequence 1
1. D-Fructose 6-phosphate + D-Glyceraldehyde 3-phosphate <=> D-Erythrose 4-phosphate + D-Xylulose 5-phosphate (R01067, EC 2.2.1.1). Catalysed by transketolase: tktA (aq_1765).
2. D-Erythrose 4-phosphate + D-Fructose 6-phosphate <=> Sedoheptulose 7-phosphate + D-Glyceraldehyde 3-phosphate. Sedoheptulose 7-phosphate + D-Glyceraldehyde 3-phosphate <=> D-Erythrose 4-phosphate + D-Fructose 6-phosphate (R08575, EC 2.2.1.2). Catalysed by transaldolase: talC (aq_119).
3. Sedoheptulose 7-phosphate + D-Glyceraldehyde 3-phosphate <=> D-Ribose 5-phosphate + D-Xylulose 5-phosphate (R01641, EC 2.2.1.1). Catalysed by transketolase: tktA.
4. D-Xylulose 5-phosphate <=> D-Ribulose 5-phosphate. D-Ribulose 5-phosphate <=> D-Xylulose 5-phosphate (R01529, EC 5.1.3.1). Catalysed by ribulose-phosphate 3-epimerase: cbbE2 (aq_968).
5. D-Ribulose 5-phosphate <=> D-Ribose 5-phosphate. D-Ribose 5-phosphate <=> D-Ribulose 5-phosphate (R01056, EC 5.3.1.6). Catalysed by ribose 5-phosphate isomerase B: rpiB (aq_1138).

Reaction sequence 2 (genes listed for only part of it)
1. beta-D-Glucose 6-phosphate => D-Glucono-1,5-lactone 6-phosphate. beta-D-Glucose 6-phosphate + NADP+ <=> D-Glucono-1,5-lactone 6-phosphate + NADPH + H+ (R02736, EC 1.1.1.363, 1.1.1.49). Catalysed by glucose-6-phosphate 1-dehydrogenase: gsdA (aq_497). Alternatively: beta-D-Glucose 6-phosphate + NAD+ <=> D-Glucono-1,5-lactone 6-phosphate + NADH + H+ (R10907, EC 1.1.1.363). Catalysed by glucose-6-phosphate 1-dehydrogenase: gsdA.
2. D-Glucono-1,5-lactone 6-phosphate => 6-Phospho-D-gluconate. Reaction R02035. No gene is listed for this step.
3. 6-Phospho-D-gluconate => D-Ribulose 5-phosphate. 6-Phospho-D-gluconate + NADP+ <=> D-Ribulose 5-phosphate + CO2 + NADPH + H+ (R01528, EC 1.1.1.44). Catalysed by 6-phosphogluconate dehydrogenase: gnd (aq_498). Alternatively: 6-Phospho-D-gluconate + NAD+ <=> D-Ribulose 5-phosphate + CO2 + NADH + H+ (R10221, EC 1.1.1.343). Catalysed by 6-phosphogluconate dehydrogenase: gnd.
4. D-Ribulose 5-phosphate <=> D-Xylulose 5-phosphate. Reaction R01529 (cbbE2), as in step 4 of reaction sequence 1.
5. From the product of step 3: D-Ribulose 5-phosphate <=> D-Ribose 5-phosphate. Reaction R01056 (rpiB), as in step 5 of reaction sequence 1.
6. D-Ribose 5-phosphate + D-Xylulose 5-phosphate <=> Sedoheptulose 7-phosphate + D-Glyceraldehyde 3-phosphate. Reaction R01641 (tktA), as in step 3 of reaction sequence 1.
7. Sedoheptulose 7-phosphate + D-Glyceraldehyde 3-phosphate <=> D-Erythrose 4-phosphate + D-Fructose 6-phosphate. Reaction R08575 (talC), as in step 2 of reaction sequence 1.
8. D-Erythrose 4-phosphate + D-Xylulose 5-phosphate <=> D-Fructose 6-phosphate + D-Glyceraldehyde 3-phosphate. Reaction R01067 (tktA), as in step 1 of reaction sequence 1.
9. D-Fructose 6-phosphate <=> alpha-D-Glucose 6-phosphate. alpha-D-Glucose 6-phosphate <=> D-Fructose 6-phosphate (R13199, EC 5.3.1.9). Catalysed by glucose/mannose-6-phosphate isomerase: pgi (aq_750).
10. alpha-D-Glucose 6-phosphate <=> beta-D-Glucose 6-phosphate (R02739, EC 5.3.1.9). Catalysed by glucose/mannose-6-phosphate isomerase: pgi.

Reaction sequence 3 (genes listed for only part of it)
1. D-Ribulose 5-phosphate + Formaldehyde <=> D-arabino-Hex-3-ulose 6-phosphate. Reaction R05338. No gene is listed for this step.
2. D-arabino-Hex-3-ulose 6-phosphate <=> D-Fructose 6-phosphate. Reaction R05339. No gene is listed for this step.
3. D-Fructose 6-phosphate => D-Fructose 1,6-bisphosphate. ATP + D-Fructose 6-phosphate <=> ADP + D-Fructose 1,6-bisphosphate (R00756, EC 2.7.1.11). Catalysed by 6-phosphofructokinase 1: pfkA (aq_1708).
4. D-Fructose 1,6-bisphosphate <=> D-Glyceraldehyde 3-phosphate. D-Fructose 1,6-bisphosphate <=> Glycerone phosphate + D-Glyceraldehyde 3-phosphate (R01068, EC 4.1.2.13). Catalysed by fructose 1,6-bisphosphate aldolase/phosphatase: aq_1790; fructose-bisphosphate aldolase, class II: fba (aq_1390); fructose-bisphosphate aldolase / 2-amino-3,7-dideoxy-D-threo-hept-6-ulosonate synthase: aq_1554.

Further reactions
- D-Ribose 5-phosphate <=> 5-Phospho-alpha-D-ribose 1-diphosphate. ATP + D-Ribose 5-phosphate <=> AMP + 5-Phospho-alpha-D-ribose 1-diphosphate (R01049, EC 2.7.6.1). Catalysed by ribose-phosphate pyrophosphokinase: prs (aq_1636).
- D-Fructose 1,6-bisphosphate => D-Fructose 6-phosphate. D-Fructose 1,6-bisphosphate + H2O <=> D-Fructose 6-phosphate + Orthophosphate (R00762, EC 3.1.3.11). Catalysed by fructose 1,6-bisphosphate aldolase/phosphatase: aq_1790.
- alpha-D-Glucose 6-phosphate <=> beta-D-Fructose 6-phosphate (R02740, EC 5.3.1.9). Catalysed by glucose/mannose-6-phosphate isomerase: pgi.
- 2-Deoxy-D-ribose 5-phosphate <=> D-Glyceraldehyde 3-phosphate. 2-Deoxy-D-ribose 5-phosphate <=> D-Glyceraldehyde 3-phosphate + Acetaldehyde (R01066, EC 4.1.2.4). Catalysed by deoxyribose-phosphate aldolase: deoC (aq_148).

Name of this pathway: Pentose phosphate pathway - Aquifex aeolicus
KEGG pathway aae00030
Class: Metabolism > Carbohydrate metabolism

Modules complete in this genome
- PRPP biosynthesis, ribose-5P => PRPP (M00005)
- Pentose phosphate pathway, non-oxidative phase, fructose-6P => ribose-5P (M00007)
